Organism: Winslowiella iniecta. Proteins placed by automatic annotation (unreviewed entries).

Sub-pathway: 2,5-dioxopentanoate from D-glucarate
Step 1 of 2: glucarate dehydratase (EC 4.2.1.40). Genes: gudD (NG42_13480, A0A0L7TC64)
  D-glucarate = 5-dehydro-4-deoxy-D-glucarate + H2O [RHEA:14573]

Pathway: D-glucarate degradation (carbohydrate acid metabolism) in Winslowiella iniecta.
